Organism: Vallitalea guaymasensis. Proteins placed by automatic annotation (unreviewed entries).

Sub-pathway: phenylpyruvate from prephenate
Step 1 of 1: prephenate dehydratase (EC 4.2.1.51). Genes: HYG85_06405 (A0A8J8SBP5), pheA (HYG85_12445, A0A8J8SCP8)
  prephenate + H(+) = 3-phenylpyruvate + CO2 + H2O [RHEA:21648]

Pathway: L-phenylalanine biosynthesis (amino-acid biosynthesis) in Vallitalea guaymasensis.
